Organism: Winogradskyella pacifica. Proteins placed by automatic annotation (unreviewed entries).

Sub-pathway: malonyl-CoA from acetyl-CoA
Step 1 of 1: biotin carboxylase (EC 6.3.4.14). Genes: DFQ09_101818 (A0A3D9N942)
  N(6)-biotinyl-L-lysyl-[protein] + hydrogencarbonate + ATP = N(6)-carboxybiotinyl-L-lysyl-[protein] + ADP + phosphate + H(+) [RHEA:13501]
Step 1 of 1: acetyl-CoA carboxytransferase (EC 2.1.3.15). Genes: accA (DFQ09_103458, A0A3D9MYB3), accD (DFQ09_101253, A0A3D9N5I4)
  N(6)-carboxybiotinyl-L-lysyl-[protein] + acetyl-CoA = N(6)-biotinyl-L-lysyl-[protein] + malonyl-CoA [RHEA:54728]

Not placed at a step:
Other members. Genes: DFQ09_102284 (A0A3D9N663)

Pathway: malonyl-CoA biosynthesis (lipid metabolism) in Winogradskyella pacifica.
